# MP targets

Organism: Arabidopsis thaliana
Source: PlantRegMap

Targets from ChIP-seq or literature (9):
PIN1, PLT1, ACS6, MP, ESR1, IAA12, ACS2, HB-8, ACS8

Transcription factor gene: AT1G19850
